# Fanconi anemia complementation group X

Organism: Mus musculus
Source: Rat Genome Database disease ontology annotations
Evidence codes: ISO sequence orthology

A Fanconi anemia characterized by multiple pregnancy losses and offspring presenting with severe developmental and hematologic abnormalities leading to death in utero or in early life that has material basis in homozygous mutation in the FAAP100 gene on chromosome 17q25.

Genes annotated directly (1):
- Faap100 (Fanconi anemia core complex associated protein 100): ISO from OMIM

Identifier: DOID:9009450
Synonyms: FANCONI ANEMIA, COMPLEMENTATION GROUP 10; FANCONI ANEMIA, COMPLEMENTATION GROUP X; FANCX
Parent terms: is a autosomal recessive disease; is a Fanconi anemia
